A KEGG organism pathway
Organism: Osmia lignaria (orchard mason bee) (Eukaryotes > Animals > Insects > Hymenoptera)
Projected from a reference pathway through KEGG orthologs, so not all of it need apply to this organism.

Genes:
* 117600058: uncharacterized protein LOC117600058 [K05641]
* 117606083: retinal-specific phospholipid-transporting ATPase ABCA4-like [K05643]
* 117605450: ATP-binding cassette sub-family A member 5-like isoform X1 [K05648]
* 117606290: mitochondrial potassium channel ATP-binding subunit [K05655]
* 117610241: ATP-binding cassette sub-family B member 10, mitochondrial isoform X1 [K05657]
* 117600059: multidrug resistance protein homolog 49 isoform X1 [K05658; EC 7.6.2.2]
* 117604577: ATP-binding cassette sub-family B member 6, mitochondrial [K05661]
* 117608669: ATP-binding cassette sub-family B member 7, mitochondrial isoform X1 [K05662]
* 117601707: multidrug resistance-associated protein 1 isoform X1 [K05665; EC 7.6.2.3]
* 117602076: probable multidrug resistance-associated protein lethal(2)03659 isoform X1 [K05673]
* 117610235: multidrug resistance-associated protein 4-like isoform X1 [K05673]
* 117610236: multidrug resistance-associated protein 4-like [K05673]
* 117610429: multidrug resistance-associated protein 4-like [K05673]
* 117611805: probable multidrug resistance-associated protein lethal(2)03659 isoform X1 [K05673]
* 117601282: multidrug resistance-associated protein 7 [K05674]
* 117607874: ATP-binding cassette sub-family D member [K05676; EC 7.6.2.4]
* 117606585: ATP-binding cassette sub-family D member 3 [K05677; EC 7.6.2.4]
* 117607761: ATP-binding cassette sub-family G member 4 isoform X1 [K05679]
* 117607762: ATP-binding cassette sub-family G member 1-like isoform X1 [K05679]
* 117601427: ATP-binding cassette sub-family G member 4-like [K05679]
* 117604288: ATP-binding cassette sub-family G member 4 [K05679]
* 117604301: ATP-binding cassette sub-family G member 4-like isoform X1 [K05679]
* 117604318: ATP-binding cassette sub-family G member 1 isoform X1 [K05679]
* 117604287: ATP-binding cassette sub-family G member 4 [K05680]
* 117604340: ATP-binding cassette sub-family G member 4-like isoform X1 [K05680]
* 117608004: ABC transporter G family member 9 isoform X1 [K05681]
* 117606681: ATP-binding cassette sub-family G member 5 [K05683]
* 117606679: ATP-binding cassette sub-family G member 5 [K05684]

Name of this pathway: ABC transporters - Osmia lignaria (orchard mason bee)
KEGG pathway olg02010
Class: Environmental Information Processing > Membrane transport
